AGORA2 Vibrio campbellii ATCC BAA 1116: Tryptophan metabolism
Organism: Vibrio campbellii ATCC BAA 1116
10 reactions and 11 genes.

- 2 Acetyl-CoA ⇌ Acetoacetyl-CoA + CoA in the cytosol. Acetyl Coenzyme A C-Acetyltransferase (EC 2.3.1.9), encoded by Vibrio_campbellii_ATCC_BAA_1116__.RAST.CDS.4886 or (Vibrio_campbellii_ATCC_BAA_1116__.RAST.CDS.2185 or Vibrio_campbellii_ATCC_BAA_1116__.RAST.CDS.3129 or Vibrio_campbellii_ATCC_BAA_1116__.RAST.CDS.1073) or (Vibrio_campbellii_ATCC_BAA_1116__.RAST.CDS.4990 or Vibrio_campbellii_ATCC_BAA_1116__.RAST.CDS.1073 or Vibrio_campbellii_ATCC_BAA_1116__.RAST.CDS.2185 or Vibrio_campbellii_ATCC_BAA_1116__.RAST.CDS.3129).
- chorismate + L-glutamine → anthranilate + L-glutamate + H+ + Pyruvate in the cytosol. anthranilate synthase (EC 4.1.3.27), encoded by Vibrio_campbellii_ATCC_BAA_1116__.RAST.CDS.3483 and Vibrio_campbellii_ATCC_BAA_1116__.RAST.CDS.3482.
- anthranilate + 5-Phospho-alpha-D-ribose 1-diphosphate → Diphosphate + N-(5-Phospho-D-ribosyl)anthranilate in the cytosol. anthranilate phosphoribosyltransferase (EC 2.4.2.18), encoded by Vibrio_campbellii_ATCC_BAA_1116__.RAST.CDS.3481.
- N-(5-Phospho-D-ribosyl)anthranilate ⇌ 1-(2-Carboxyphenylamino)-1-deoxy-D-ribulose 5-phosphate in the cytosol. phosphoribosylanthranilate isomerase (EC 5.3.1.24), encoded by Vibrio_campbellii_ATCC_BAA_1116__.RAST.CDS.3480.
- 1-(2-Carboxyphenylamino)-1-deoxy-D-ribulose 5-phosphate + H+ → C-(3-Indolyl)-glycerol 3-phosphate + CO2 + H2O in the cytosol. indole-3-glycerol-phosphate synthase (EC 4.1.1.48), encoded by Vibrio_campbellii_ATCC_BAA_1116__.RAST.CDS.3480.
- C-(3-Indolyl)-glycerol 3-phosphate + L-serine → Glyceraldehyde 3-phosphate + H2O + L-tryptophan in the cytosol. tryptophan synthase (indoleglycerol phosphate) (EC 4.2.1.20), encoded by Vibrio_campbellii_ATCC_BAA_1116__.RAST.CDS.3478 and Vibrio_campbellii_ATCC_BAA_1116__.RAST.CDS.3479.
- C-(3-Indolyl)-glycerol 3-phosphate ⇌ Glyceraldehyde 3-phosphate + Indole in the cytosol. (1S,2R)-1-C-(indol-3-yl)glycerol 3-phosphate (EC 4.2.1.20), encoded by Vibrio_campbellii_ATCC_BAA_1116__.RAST.CDS.3478 and Vibrio_campbellii_ATCC_BAA_1116__.RAST.CDS.3479.
- Indole + L-serine → H2O + L-tryptophan in the cytosol. tryptophan synthase (indole) (EC 4.2.1.122, 4.2.1.20), encoded by Vibrio_campbellii_ATCC_BAA_1116__.RAST.CDS.3479 and Vibrio_campbellii_ATCC_BAA_1116__.RAST.CDS.3478.
- H2O + L-tryptophan → Indole + Ammonium + Pyruvate in the cytosol. Tryptophanase (L-tryptophan) irreversible, no gene assigned.
- chorismate + Ammonium → anthranilate + H2O + H+ + Pyruvate in the cytosol. anthranilate synthase 2 (EC 4.1.3.27), encoded by Vibrio_campbellii_ATCC_BAA_1116__.RAST.CDS.3483 and Vibrio_campbellii_ATCC_BAA_1116__.RAST.CDS.3482.

Genes: Vibrio_campbellii_ATCC_BAA_1116__.RAST.CDS.4886, Vibrio_campbellii_ATCC_BAA_1116__.RAST.CDS.2185, Vibrio_campbellii_ATCC_BAA_1116__.RAST.CDS.3129, Vibrio_campbellii_ATCC_BAA_1116__.RAST.CDS.1073, Vibrio_campbellii_ATCC_BAA_1116__.RAST.CDS.4990, Vibrio_campbellii_ATCC_BAA_1116__.RAST.CDS.3481, Vibrio_campbellii_ATCC_BAA_1116__.RAST.CDS.3483, Vibrio_campbellii_ATCC_BAA_1116__.RAST.CDS.3482, Vibrio_campbellii_ATCC_BAA_1116__.RAST.CDS.3480, Vibrio_campbellii_ATCC_BAA_1116__.RAST.CDS.3478, Vibrio_campbellii_ATCC_BAA_1116__.RAST.CDS.3479